16S rRNA modification in Beggiatoa leptomitoformis D-402

Genome GCF_001305575.3 (Gammaproteobacteria); 12 of 16 orthologous groups present.

- RsmA, 16S rRNA A1518 and A1519 N6-dimethyltransferase RsmA/KsgA/DIM1 (COG0030; EC 2.1.1.182): AL038_RS13505 (WP_062153645.1, 278 aa)
- RsmB, 16S rRNA C967 or C1407 C5-methylase, RsmB/RsmF family (COG0144; EC 2.1.1.176): AL038_RS07055 (WP_062150970.1, 444 aa), AL038_RS17480 (WP_062155023.1, 403 aa)
- RsmC, 16S rRNA G1207 or 23S rRNA G1835 methylase RsmC/RlmG (COG2813; EC 2.1.1.172;EC 2.1.1.174): AL038_RS07290 (WP_161575449.1, 237 aa)
- RsmD, 16S rRNA G966 N2-methylase RsmD (COG0742; EC 2.1.1.171): AL038_RS02235 (WP_062148381.1, 253 aa), AL038_RS12860 (WP_236839389.1, 187 aa)
- RsmE, 16S rRNA U1498 N3-methylase RsmE (COG1385; EC 2.1.1.193): AL038_RS03180 (WP_062148932.1, 243 aa)
- RsmG, 16S rRNA G527 N7-methylase RsmG (COG0357; EC 2.1.1.170): AL038_RS04485 (WP_062149610.1, 206 aa)
- RmsH, 16S rRNA C1402 N4-methylase RsmH (COG0275; EC 2.1.1.199): AL038_RS13345 (WP_062153589.1, 308 aa)
- RsmI, 16S rRNA C1402 (ribose-2'-O) methylase RsmI (COG0313; EC 2.1.1.198): AL038_RS03150 (WP_062148912.1, 281 aa)
- RimM, 16S rRNA maturation factor RimM (COG0806): AL038_RS16660 (WP_062154728.1, 168 aa)
- RsuA, 16S rRNA U516 or 23S rRNA U2605 pseudouridylate synthase RsuA (COG1187; EC 5.4.99.19): AL038_RS05445 (WP_066246098.1, 523 aa)
- YbeY, 16S rRNA maturation RNase YbeY (COG0319): AL038_RS17100 (WP_062154891.1, 162 aa)
- RlmE, 16S rRNA U1369 methylase RlmE/FtsJ (COG0293): AL038_RS06810 (WP_062150843.1, 206 aa)
Not found in this genome: IMP4 (COG2136), Nop10 (COG2260), Tsr3 (COG2042), GAR1 (COG3277)
